Organism: Devosia ginsengisoli. Proteins placed by automatic annotation (unreviewed entries).

Sub-pathway: phenylpyruvate from prephenate
Step 1 of 1: prephenate dehydratase (EC 4.2.1.51). Genes: FPZ08_20980 (A0A5B8LYT6)
  prephenate + H(+) = 3-phenylpyruvate + CO2 + H2O [RHEA:21648]

Pathway: L-phenylalanine biosynthesis (amino-acid biosynthesis) in Devosia ginsengisoli.
